# Chromatin organisation > post-translational histone modification > histone lysine methylation > class-IV histone methyltransferase (ATXR)

Organism: Ceratophyllum demersum
Source: MapMan bin assignment (PLAZA 5.0)

Genes assigned to this bin (3):
- CDE04G3247
- CDE02G4793
- CDE12G0363

Identifier: 12.3.3.5
Parent bin: Chromatin organisation > post-translational histone modification > histone lysine methylation
